Glutathione biosynthesis in Gluconacetobacter tumulicola

Class: Sulfur metabolism. Proteins placed by automatic annotation (unreviewed entries).

Sub-pathway: glutathione from L-cysteine and L-glutamate
Step 2 of 2: glutathione synthase (EC 6.3.2.3). Genes: gshB (HLH29_07755, A0A7W4P673)
  gamma-L-glutamyl-L-cysteine + glycine + ATP = glutathione + ADP + phosphate + H(+) [RHEA:13557]
